LPS lipid A biosynthesis in Corynebacterium argentoratense DSM 44202

Class: Bacterial outer membrane biogenesis. Proteins placed by automatic annotation (unreviewed entries).

Member: UDP-N-acetylglucosamine diphosphorylase (EC 2.7.7.23); glucosamine-1-phosphate N-acetyltransferase (EC 2.3.1.157). Genes: glmU (CARG_03305, U3GWG3)
  N-acetyl-alpha-D-glucosamine 1-phosphate + UTP + H(+) = UDP-N-acetyl-alpha-D-glucosamine + diphosphate [RHEA:13509]
  alpha-D-glucosamine 1-phosphate + acetyl-CoA = N-acetyl-alpha-D-glucosamine 1-phosphate + CoA + H(+) [RHEA:13725]
